A KEGG organism pathway
Organism: Arcticibacterium luteifluviistationis (Prokaryotes > Bacteria > Bacteroidota > Arcticibacterium)
Projected from a reference pathway through KEGG orthologs, so not all of it need apply to this organism.

Reaction sequence 1
(1) D-Ribulose 5-phosphate <=> D-Arabinose 5-phosphate. D-Arabinose 5-phosphate <=> D-Ribulose 5-phosphate (R01530, EC 5.3.1.13). Catalysed by arabinose-5-phosphate isomerase: DJ013_07175.
(2) D-Arabinose 5-phosphate => 3-Deoxy-D-manno-octulosonate 8-phosphate. 3-Deoxy-D-manno-octulosonate 8-phosphate + Orthophosphate <=> Phosphoenolpyruvate + D-Arabinose 5-phosphate + H2O (R03254, EC 2.5.1.55). Catalysed by 2-dehydro-3-deoxyphosphooctonate aldolase (KDO 8-P synthase): kdsA (DJ013_15270).
(3) 3-Deoxy-D-manno-octulosonate 8-phosphate => 3-Deoxy-D-manno-octulosonate. 3-Deoxy-D-manno-octulosonate 8-phosphate + H2O <=> 3-Deoxy-D-manno-octulosonate + Orthophosphate (R03350, EC 3.1.3.45). Catalysed by 3-deoxy-D-manno-octulosonate 8-phosphate phosphatase (KDO 8-P phosphatase): DJ013_07950.
(4) 3-Deoxy-D-manno-octulosonate => CMP-3-deoxy-D-manno-octulosonate. CTP + 3-Deoxy-D-manno-octulosonate <=> Diphosphate + CMP-3-deoxy-D-manno-octulosonate (R03351, EC 2.7.7.38). Catalysed by 3-deoxy-manno-octulosonate cytidylyltransferase (CMP-KDO synthetase): kdsB (DJ013_03725).

Reaction sequence 2
(1) D-Glucose 1-phosphate => dTDP-glucose. dTTP + D-Glucose 1-phosphate <=> Diphosphate + dTDP-glucose (R02328, EC 2.7.7.24). Catalysed by glucose-1-phosphate thymidylyltransferase: rfbA (DJ013_07935).
(2) dTDP-glucose => dTDP-4-oxo-6-deoxy-D-glucose. dTDP-glucose <=> dTDP-4-oxo-6-deoxy-D-glucose + H2O (R06513, EC 4.2.1.46). Catalysed by dTDP-glucose 4,6-dehydratase: DJ013_04500, rfbB (DJ013_07930).
(3) dTDP-4-oxo-6-deoxy-D-glucose <=> dTDP-4-dehydro-beta-L-rhamnose (R06514, EC 5.1.3.13). Catalysed by dTDP-4-dehydrorhamnose 3,5-epimerase: rfbC (DJ013_21255), rfbC (DJ013_21665).
(4) dTDP-4-dehydro-beta-L-rhamnose => dTDP-L-rhamnose. dTDP-L-rhamnose + NADP+ <=> dTDP-4-dehydro-beta-L-rhamnose + NADPH + H+ (R02777, EC 1.1.1.133). Catalysed by dTDP-4-dehydrorhamnose reductase: DJ013_09155.

Reaction sequence 3
(1) UDP-N-acetyl-alpha-D-glucosamine => UDP-2-acetamido-2,6-dideoxy-beta-L-arabino-hexos-4-ulose. UDP-N-acetyl-alpha-D-glucosamine <=> UDP-2-acetamido-2,6-dideoxy-beta-L-arabino-hexos-4-ulose + H2O (R09697, EC 4.2.1.115). Catalysed by UDP-N-acetylglucosamine 4,6-dehydratase: DJ013_17365.
(2) UDP-2-acetamido-2,6-dideoxy-beta-L-arabino-hexos-4-ulose <=> UDP-2-acetamido-2,6-dideoxy-beta-L-lyxo-4-hexulose (R12553, EC 1.1.1.367). Catalysed by UDP-2-acetamido-2,6-beta-L-arabino-hexul-4-ose reductase: DJ013_17375.
(3) UDP-2-acetamido-2,6-dideoxy-beta-L-lyxo-4-hexulose => UDP-2-acetamido-2,6-dideoxy-beta-L-talose. UDP-2-acetamido-2,6-dideoxy-beta-L-lyxo-4-hexulose + NADPH + H+ <=> UDP-2-acetamido-2,6-dideoxy-beta-L-talose + NADP+ (R12552, EC 1.1.1.367). Catalysed by UDP-2-acetamido-2,6-beta-L-arabino-hexul-4-ose reductase: DJ013_17375.
(4) UDP-2-acetamido-2,6-dideoxy-beta-L-talose <=> UDP-N-acetyl-beta-L-fucosamine (R10676, EC 5.1.3.28). Catalysed by UDP-N-acetyl-L-fucosamine synthase: DJ013_17380.

Reaction sequence 4
(1) GDP-mannose => GDP-4-dehydro-6-deoxy-D-mannose. GDP-mannose <=> GDP-4-dehydro-6-deoxy-D-mannose + H2O (R00888, EC 4.2.1.47). Catalysed by GDPmannose 4,6-dehydratase: gmd (DJ013_07660), gmd (DJ013_17450).
(2) GDP-4-dehydro-6-deoxy-D-mannose => GDP-L-fucose. GDP-L-fucose + NADP+ <=> GDP-4-dehydro-6-deoxy-D-mannose + NADPH + H+ (R05692, EC 1.1.1.271). Catalysed by GDP-L-fucose synthase: DJ013_16975.

Reaction sequence 5 (genes listed for only part of it)
(1) D-Glucose 1-phosphate <=> CDP-glucose. CTP + D-Glucose 1-phosphate <=> Diphosphate + CDP-glucose (R00956, EC 2.7.7.33). Catalysed by glucose-1-phosphate cytidylyltransferase: rfbF (DJ013_21650).
(2) CDP-glucose => CDP-4-dehydro-6-deoxy-D-glucose. CDP-glucose <=> CDP-4-dehydro-6-deoxy-D-glucose + H2O (R02426, EC 4.2.1.45). Catalysed by CDP-glucose 4,6-dehydratase: rfbG (DJ013_21660).
(3) CDP-4-dehydro-6-deoxy-D-glucose => CDP-4-dehydro-3,6-dideoxy-D-glucose. Reaction R03391 or R03392. No gene is listed for this step.
(4) CDP-4-dehydro-3,6-dideoxy-D-glucose => CDP-3,6-dideoxy-D-glucose. Reaction R04265. No gene is listed for this step.
(5) CDP-3,6-dideoxy-D-glucose <=> CDP-3,6-dideoxy-D-mannose (R04266, EC 5.1.3.10). Catalysed by CDP-paratose 2-epimerase: DJ013_05925, DJ013_07450.

Reaction sequence 6 (genes listed for only part of it)
(1) UDP-N-acetyl-alpha-D-glucosamine => UDP-N-acetyl-2-amino-2-deoxy-D-glucuronate. UDP-N-acetyl-alpha-D-glucosamine + 2 NAD+ + H2O <=> UDP-N-acetyl-2-amino-2-deoxy-D-glucuronate + 2 NADH + 2 H+ (R00421, EC 1.1.1.136). Catalysed by UDP-N-acetyl-D-glucosamine/UDP-N-acetyl-D-galactosamine dehydrogenase: DJ013_17335.
(2) UDP-N-acetyl-2-amino-2-deoxy-D-glucuronate <=> UDP-N-acetyl-D-galactosaminuronic acid. Reaction R08706. No gene is listed for this step.
(3) From the substrate of step 1: UDP-N-acetyl-alpha-D-glucosamine => UDP-N-acetyl-D-galactosamine. Reaction R00418. No gene is listed for this step.
(4) UDP-N-acetyl-D-galactosamine => UDP-N-acetyl-D-galactosaminuronic acid. UDP-N-acetyl-D-galactosamine + 2 NAD+ + H2O <=> UDP-N-acetyl-D-galactosaminuronic acid + 2 NADH + 2 H+ (R06894, EC 1.1.1.-). Catalysed by UDP-N-acetyl-D-glucosamine/UDP-N-acetyl-D-galactosamine dehydrogenase: DJ013_17335.

Further reactions
* UDP-glucose => UDP-glucuronate. UDP-glucose + H2O + 2 NAD+ <=> UDP-glucuronate + 2 NADH + 2 H+ (R00286, EC 1.1.1.22). Catalysed by UDPglucose 6-dehydrogenase: DJ013_04505, DJ013_07585.
* D-Mannose 1-phosphate <=> GDP-mannose. GTP + D-Mannose 1-phosphate <=> Diphosphate + GDP-mannose (R00885, EC 2.7.7.13). Catalysed by mannose-1-phosphate guanylyltransferase: DJ013_16170.

This pathway is O-Antigen nucleotide sugar biosynthesis - Arcticibacterium luteifluviistationis.
KEGG pathway als00541
Class: Metabolism > Glycan biosynthesis and metabolism

Modules complete in this genome
* CMP-KDO biosynthesis, ribulose-5P => CMP-KDO (M00063)
* dTDP-L-Rha biosynthesis, Glc-1P => dTDP-L-Rha (M00793)
* UDP-L-FucNAc biosynthesis, UDP-GlcNAc => UDP-L-FucNAc (M00923)
* GDP-L-Fuc biosynthesis, GDP-Man => GDP-L-Fuc (M01016)
